Organism: Cajanus cajan. Proteins placed by automatic annotation (unreviewed entries).

Sub-pathway: UMP from uridine
Step 1 of 1: uridine/cytidine kinase (EC 2.7.1.48). Genes: KK1_023378 (A0A151T1L4), KK1_006126 (A0A151U2H3)
  cytidine + ATP = CMP + ADP + H(+) [RHEA:24674]
  uridine + ATP = UMP + ADP + H(+) [RHEA:16825]

Pathway: UMP biosynthesis via salvage pathway (pyrimidine metabolism) in Cajanus cajan.
